Protein lipoylation via endogenous pathway in Clavibacter lycopersici

Class: Protein modification. Proteins placed by automatic annotation (unreviewed entries).

Sub-pathway: protein N(6)-(lipoyl)lysine from octanoyl-[acyl-carrier-protein]
Step 1 of 2: lipoyl(octanoyl) transferase (EC 2.3.1.181). Genes: lipB (DZG00_14555, A0A399SQ07)
  octanoyl-[ACP] + L-lysyl-[protein] = N(6)-octanoyl-L-lysyl-[protein] + holo-[ACP] + H(+) [RHEA:17665]
Step 2 of 2: lipoyl synthase (EC 2.8.1.8). Genes: lipA (DZG00_14550, A0A399STQ7)
  [[Fe-S] cluster scaffold protein carrying a second [4Fe-4S](2+) cluster] + N(6)-octanoyl-L-lysyl-[protein] + 2 oxidized [2Fe-2S]-[ferredoxin] + 2 S-adenosyl-L-methionine + 4 H(+) = [[Fe-S] cluster scaffold protein] + N(6)-[(R)-dihydrolipoyl]-L-lysyl-[protein] + 4 Fe(3+) + 2 hydrogen sulfide + 2 5'-deoxyadenosine + 2 L-methionine + 2 reduced [2Fe-2S]-[ferredoxin] [RHEA:16585]
